Pathway: Apoptosis - fly - Bombus impatiens (common eastern bumble bee)
KEGG pathway bim04214
Organism: Bombus impatiens (common eastern bumble bee) (Eukaryotes > Animals > Insects > Hymenoptera)
The steps and any description are KEGG's general ones. This genome's genes are matched to them by orthology.
Class: Cellular Processes > Cell growth and death

[Interactions and regulation (reference wiring, genes placed by orthology)]
- Ecr induces expression of Dronc, Eip74EF, br and Eip93F.
- Eip93F induces expression of Dark, Dronc and 100743099 [CASP7]/100746075 [CASP7].
- br induces expression of Dronc and 100743099 [CASP7]/100746075 [CASP7].
- Eip74EF induces expression of 100743099 [CASP7]/100746075 [CASP7].
- 100741891 [BUFFY] inhibits Drp1.
- 100741891 [BUFFY] indirectly inhibits Dark.
- Dark activates Dronc.
- Dronc activates 100743099 [CASP7]/100746075 [CASP7].
- 100743099 [CASP7]/100746075 [CASP7] inhibits bic, 100744633 [LMNB], 100746120 [EIF5] and Parp1.
- PEK activates crc.
- Dredd activates 100743099 [CASP7]/100746075 [CASP7].
- Egfr activates Ras85D.
- Ras85D activates Raf.
- Raf activates rl.
- Traf4 activates Ask1.
- Ask1 indirectly activates bsk.
- bsk activates Jra and kay by phosphorylation.
- kay induces expression of 100747458 [DUSP10].
- 100747458 [DUSP10] inhibits bsk.
- Jra induces expression of 100747458 [DUSP10].
- egr activates wgn.
- wgn activates 100744070 [TRAF6].
- 100744070 [TRAF6] activates the complex of Tab2 + 100746656 [MAP3K7].
- 100746656 [MAP3K7] activates 100740833 [MAP2K7] by phosphorylation.
- 100740833 [MAP2K7] activates bsk by phosphorylation.

[Genes]
- Ecr (100749603): ecdysone receptor isoform X3 [K14034]
- Dronc (100740198): caspase-6 [K20009; EC 3.4.22.-]
- Eip74EF (100748014): ecdysone-induced protein 74EF isoform X1 [K09428]
- br (100747304): broad-complex core protein isoforms 1/2/3/4/5 isoform X1 [K02174]
- Eip93F (100749057): mushroom body large-type Kenyon cell-specific protein 1 [K20015]
- 100743099: caspase-1-like [K04397; EC 3.4.22.60]
- 100746075: caspase-like [K04397; EC 3.4.22.60]
- Dark (100748962): apoptotic protease-activating factor 1 isoform X1 [K02084]
- 100741891: uncharacterized protein LOC100741891 isoform X1 [K20017]
- Drp1 (100741632): dynamin-1-like protein [K17065; EC 3.6.5.5]
- Marf (100746892): transmembrane GTPase Marf isoform X2 [K06030; EC 3.6.5.-]
- 100740053: cytochrome c iso-1/iso-2-like [K08738]
- CytC (100740829): cytochrome c [K08738]
- Tspo (100747119): translocator protein [K05770]
- AIF (100744448): apoptosis-inducing factor 1, mitochondrial [K04727; EC 1.-.-.-]
- Miro (100745336): mitochondrial Rho GTPase isoform X4 [K07870; EC 3.6.5.-]
- Bruce (100747538): baculoviral IAP repeat-containing protein 6 isoform X1 [K10586; EC 2.3.2.23]
- PEK (100740513): eukaryotic translation initiation factor 2-alpha kinase isoform X1 [K08860; EC 2.7.11.1]
- crc (100743669): activating transcription factor of chaperone isoform X1 [K04374]
- HtrA2 (100747622): serine protease HTRA2, mitochondrial [K08669; EC 3.4.21.108]
- Dredd (100741190): caspase-8 isoform X1 [K04398; EC 3.4.22.61]
- bic (100746512): transcription factor BTF3 homolog 4 [K01527]
- 100746120: eukaryotic translation initiation factor 5 [K03262]
- 100744633: lamin Dm0 isoform X1 [K07611]
- Parp1 (100740406): poly [ADP-ribose] polymerase isoform X1 [K24070; EC 2.4.2.30]
- Egfr (100740344): epidermal growth factor receptor isoform X1 [K04361; EC 2.7.10.1]
- Ras85D (100748827): ras-like protein 1 [K07827]
- Raf (100741263): raf homolog serine/threonine-protein kinase phl [K04365; EC 2.7.11.1]
- rl (100743744): mitogen-activated protein kinase 1 [K04371; EC 2.7.11.24]
- hpo (100740961): serine/threonine-protein kinase 3 isoform X2 [K04412]
- 100741526: scaffold protein salvador isoform X1 [K16686]
- wts (100749356): serine/threonine-protein kinase Warts [K08791; EC 2.7.11.1]
- Traf4 (100744208): TNF receptor-associated factor 4 isoform X1 [K09848]
- Ask1 (100742125): mitogen-activated protein kinase kinase kinase 15 isoform X2 [K04426; EC 2.7.11.25]
- egr (100746054): protein eiger isoform X1 [K16678]
- wgn (100746355): tumor necrosis factor receptor superfamily member wengen [K16679]
- 100744070: TNF receptor-associated factor 6 isoform X1 [K03175; EC 2.3.2.27]
- 100746656: mitogen-activated protein kinase kinase kinase 7 [K04427; EC 2.7.11.25]
- Tab2 (100745732): TGF-beta-activated kinase 1 and MAP3K7-binding protein 3 isoform X1 [K04404]
- 100740833: dual specificity mitogen-activated protein kinase kinase hemipterous [K04431; EC 2.7.12.2]
- bsk (100740816): stress-activated protein kinase JNK isoform X1 [K04440; EC 2.7.11.24]
- Jra (100750048): transcription factor AP-1 [K04448]
- kay (105680626): transcription factor kayak isoform X1 [K09031]
- 100747458: dual specificity protein phosphatase 10 [K20216; EC 3.1.3.16, 3.1.3.48]
- tefu (100741124): serine-protein kinase ATM isoform X1 [K04728; EC 2.7.11.1]
- 100743410: serine/threonine-protein kinase atr [K06640; EC 2.7.11.1]
